Mycobacteroides chelonae Myco3a
===============================

Carbohydrate-active enzymes of this genome, by CAZy family (locus or protein name [GenBank protein]).
Taxonomy ID: 1774
Lineage: cellular organisms; Bacteria; Bacillati; Actinomycetota; Actinomycetes; Mycobacteriales; Mycobacteriaceae; Mycobacteroides
Glycoside Hydrolases (GH) in 31 proteins; GlycosylTransferases (GT) in 51 proteins; Carbohydrate Esterases (CE) in 16 proteins; Carbohydrate-Binding Modules (CBM) in 6 proteins

GH1 (1): HBA99_16140 [QQG88565.1]
GH3 (1): HBA99_22645 [QQG90579.1]
GH5 (1): HBA99_24365 [QQG90623.1]
GH6 (2): HBA99_13180 [QQG88050.1]; HBA99_24245 [QQG90619.1]
GH13 (2): HBA99_08115 [QQG87190.1]; HBA99_07470 [QQG87083.1]
GH15 (2): HBA99_08520 [QQG87259.1]; HBA99_02705 (OtsB) [QQG90104.1]
GH16 (2): HBA99_24035 [QQG89931.1]; HBA99_08995 [QQG87339.1]
GH19 (1): HBA99_00085 [QQG85837.1]
GH37 (1): HBA99_17585 (TreA) [QQG88816.1]
GH38 (1): HBA99_21600 [QQG89514.1]
GH57 (1): HBA99_16965 (fragment) [QQG90449.1]
GH63 (1): HBA99_24535 [QQG90015.1]
GH76 (1): HBA99_21775 [QQG89545.1]
GH183 (2): HBA99_17675 [QQG88831.1]; HBA99_01710 [QQG90080.1]
GH184 (1): HBA99_01870 [QQG86142.1]
GHnc (8): HBA99_06895 [QQG86985.1]; HBA99_20860 [QQG89386.1]; HBA99_08275 [QQG87218.1]; HBA99_17465 [QQG88792.1]; HBA99_07700 [QQG87122.1]; HBA99_05765 [QQG90180.1]; HBA99_24330 [QQG89980.1]; HBA99_24265 [QQG89968.1]
GT1 (7): HBA99_21030 [QQG89412.1]; HBA99_15455 [QQG88447.1]; HBA99_20990 [QQG89406.1]; HBA99_23770 [QQG89886.1]; HBA99_21005 [QQG89409.1]; HBA99_23775 [QQG89887.1]; HBA99_23730 [QQG89880.1]
GT2 (7): HBA99_18350 [QQG90476.1]; HBA99_19520 (MftF) [QQG90501.1]; HBA99_11050 [QQG87689.1]; HBA99_01090 [QQG86012.1]; HBA99_04060 [QQG86511.1]; HBA99_00940 [QQG85984.1]; HBA99_02325 [QQG86218.1]
GT4 (13): HBA99_22735 [QQG90584.1]; HBA99_20105 [QQG89258.1]; HBA99_04485 [QQG86584.1]; HBA99_09935 [QQG87503.1]; HBA99_13205 [QQG88055.1]; HBA99_04490 [QQG90148.1]; HBA99_13185 [QQG88051.1]; HBA99_10930 [QQG87672.1]; HBA99_14540 [QQG88287.1]; HBA99_16970 [QQG88706.1]; HBA99_04465 [QQG86580.1]; HBA99_20730 (MshA) [QQG89364.1]; HBA99_06835 (GlgA) [QQG90210.1]
GT20 (1): HBA99_21185 [QQG89440.1]
GT26 (1): HBA99_13210 [QQG88056.1]
GT28 (1): HBA99_10085 (MurG) [QQG90282.1]
GT35 (2): HBA99_07475 [QQG87084.1]; HBA99_09060 [QQG87351.1]
GT39 (1): HBA99_05540 [QQG90176.1]
GT51 (2): HBA99_24440 [QQG89998.1]; HBA99_02020 (Pona2) [QQG86167.1]
GT53 (3): HBA99_01030 [QQG86000.1]; HBA99_01015 [QQG85997.1]; HBA99_01010 [QQG85996.1]
GT81 (1): HBA99_06810 [QQG86971.1]
GT85 (1): HBA99_01035 [QQG86001.1]
GT87 (4): HBA99_09980 [QQG87511.1]; HBA99_01405 [QQG86065.1]; HBA99_06605 [QQG86936.1]; HBA99_00490 [QQG85903.1]
GT89 (1): HBA99_00955 [QQG90065.1]
GT119 (2): HBA99_10080 (FtsW) [QQG87528.1]; HBA99_00220 [QQG85860.1]
GTnc (2): HBA99_13190 (fragment) [QQG88052.1]; HBA99_19905 [QQG89223.1]
GTnc+GT4 (1): HBA99_13195 [QQG88053.1]
CE1 (4): HBA99_00965 [QQG85988.1]; HBA99_00960 [QQG85987.1]; HBA99_00970 [QQG85989.1]; HBA99_17005 [QQG88713.1]
CE4 (2): HBA99_14855 (PuuE) [QQG88341.1]; HBA99_06275 [QQG86880.1]
CE5 (6): HBA99_22355 [QQG89640.1]; HBA99_19415 [QQG89135.1]; HBA99_19195 [QQG90497.1]; HBA99_19185 [QQG90496.1]; HBA99_19200 [QQG89094.1]; HBA99_16550 [QQG88631.1]
CE9 (1): HBA99_01795 (fragment) [QQG90084.1]
CE14 (3): HBA99_06120 (McA) [QQG86851.1]; HBA99_20520 (McA) [QQG89327.1]; HBA99_06655 (MshB) [QQG90205.1]
CBM2 (1): HBA99_12750 [QQG87981.1]
CBM48+GH13 (3): HBA99_13510 (GlgX) [QQG88110.1]; HBA99_07465 (GlgB) [QQG90222.1]; HBA99_14705 (GlgX) [QQG88318.1]
CBM50 (1): HBA99_11835 [QQG87822.1]
CBM50+CBM50+CBM50 (1): HBA99_16705 [QQG88659.1]